Organism: Trifolium pratense
Source: MapMan bin assignment (PLAZA 5.0)

Genes assigned to this bin (2):
- TPR.G12862
- TPR.G6641

MapMan bin: Redox homeostasis > glutathione-based redox regulation > glutathione biosynthesis > gamma-glutamyl:cysteine ligase
Identifier: 10.3.1.1
Parent bin: Redox homeostasis > glutathione-based redox regulation > glutathione biosynthesis
